A KEGG organism pathway
Organism: Halobellus limi (Prokaryotes > Archaea > Methanobacteriota > Halobellus)
Genes are placed on KEGG's reference pathway by orthology. The organism may not use every step.

[Reaction sequence 1]
(1) Pyruvate => (R)-2-Methylmalate. Acetyl-CoA + Pyruvate + H2O <=> (R)-2-Methylmalate + CoA (R07399, EC 2.3.3.21). Catalysed by (R)-citramalate synthase: DV707_12535.
(2) (R)-2-Methylmalate <=> 2-Methylmaleate. (R)-2-Methylmalate <=> 2-Methylmaleate + H2O (R03896, EC 4.2.1.35). Catalysed by 3-isopropylmalate/(R)-2-methylmalate dehydratase small subunit: leuD (DV707_04540).
(3) 2-Methylmaleate <=> D-erythro-3-Methylmalate. 2-Methylmaleate + H2O <=> D-erythro-3-Methylmalate (R03898, EC 4.2.1.35). Catalysed by 3-isopropylmalate/(R)-2-methylmalate dehydratase small subunit: leuD.
(4) D-erythro-3-Methylmalate <=> 2-Oxobutanoate. 2-Oxobutanoate + CO2 + NADH + H+ <=> D-erythro-3-Methylmalate + NAD+ (R00994, EC 1.1.1.85). Catalysed by 3-isopropylmalate dehydrogenase: DV707_04535.

[Further reactions]
* Pyruvate => Parapyruvate. Parapyruvate <=> 2 Pyruvate (R00008, EC 4.1.3.17). Catalysed by 4-hydroxy-4-methyl-2-oxoglutarate aldolase: DV707_10465.
* Pyruvate => (S)-2-Acetolactate. (S)-2-Acetolactate + CO2 <=> 2 Pyruvate (R00226, EC 2.2.1.6). Catalysed by acetolactate synthase I/II/III large subunit: ilvB (DV707_04560), DV707_09380, DV707_09440, DV707_13995; acetolactate synthase I/III small subunit: DV707_04555.
* Itaconate <=> Itaconyl-CoA. ATP + Itaconate + CoA <=> ADP + Orthophosphate + Itaconyl-CoA (R02404, EC 6.2.1.5). Catalysed by succinyl-CoA synthetase alpha subunit: DV707_04205; succinyl-CoA synthetase beta subunit: DV707_04200.

Name of this pathway: C5-Branched dibasic acid metabolism - Halobellus limi
KEGG pathway hlm00660
Class: Metabolism > Carbohydrate metabolism
